A KEGG organism pathway
Organism: Fragaria vesca (woodland strawberry) (Eukaryotes > Plants > Eudicots > Rose family)
Derived from the reference map by orthology, which does not show that the pathway is active here.

[Genes]
  101298174: beta-galactosidase [K01190; EC 3.2.1.23]
  101299375: beta-galactosidase 17 [K12309; EC 3.2.1.23]
  101307023: beta-hexosaminidase 2 [K12373; EC 3.2.1.52]
  101302591: beta-hexosaminidase 1 [K12373; EC 3.2.1.52]
  101310733: alpha-mannosidase [K01191; EC 3.2.1.24]
  101310406: alpha-mannosidase-like [K01191; EC 3.2.1.24]
  101303252: alpha-mannosidase [K01191; EC 3.2.1.24]
  101297194: alpha-mannosidase [K01191; EC 3.2.1.24]
  101310692: alpha-mannosidase-like [K01191; EC 3.2.1.24]
  101296615: alpha-mannosidase-like [K01191; EC 3.2.1.24]
  101305521: cytosolic endo-beta-N-acetylglucosaminidase [K01227; EC 3.2.1.96]
  101300503: alpha-L-fucosidase 1 [K01206; EC 3.2.1.51]
  101305711: alpha-L-fucosidase 1-like [K01206; EC 3.2.1.51]
  101310754: alpha-L-fucosidase 1-like [K01206; EC 3.2.1.51]
  101296458: alpha-L-fucosidase 2 [K15923; EC 3.2.1.51]
  101297611: alpha-L-fucosidase 2-like [K15923; EC 3.2.1.51]
  101297675: probable isoaspartyl peptidase/L-asparaginase 3 [K01444; EC 3.5.1.26]
  101313885: non-lysosomal glucosylceramidase [K17108; EC 3.2.1.45]
  101301209: non-lysosomal glucosylceramidase [K17108; EC 3.2.1.45]

The pathway described above: Other glycan degradation - Fragaria vesca (woodland strawberry)
KEGG pathway fve00511
Class: Metabolism > Glycan biosynthesis and metabolism
